Pyruvate fermentation to lactate in Thermolongibacillus altinsuensis

Class: Fermentation. Proteins placed by automatic annotation (unreviewed entries).

Sub-pathway: (S)-lactate from pyruvate
Step 1 of 1: L-lactate dehydrogenase (EC 1.1.1.27). Genes: ldh (EDD69_10873, A0A4R1QDF1), ldh (EDD69_10794, A0A4R1QDF7), ldh (EDD69_107136, A0A4R1QDI6)
  (S)-lactate + NAD(+) = pyruvate + NADH + H(+) [RHEA:23444]
